A KEGG organism pathway
Organism: Streptococcus pyogenes MGAS5005 (serotype M1) (Prokaryotes > Bacteria > Bacilli > Streptococcus)
Projected from a reference pathway through KEGG orthologs, so not all of it need apply to this organism.

Reactions:
- 3-Oxohexanoyl-CoA <=> Butanoyl-CoA + Acetyl-CoA. Acetyl-CoA + Butanoyl-CoA <=> CoA + 3-Oxohexanoyl-CoA (R01177, EC 2.3.1.9). Catalysed by acetyl-CoA C-acetyltransferase: M5005_Spy0119, M5005_Spy0432, atoB (M5005_Spy1344).
- Acetoacetyl-CoA <=> Acetyl-CoA. 2 Acetyl-CoA <=> CoA + Acetoacetyl-CoA (R00238, EC 2.3.1.9). Catalysed by acetyl-CoA C-acetyltransferase: M5005_Spy0119, M5005_Spy0432, atoB.
- Primary alcohol <=> Aldehyde. Primary alcohol + NAD+ <=> Aldehyde + NADH + H+ (R00623, EC 1.1.1.1). Catalysed by acetaldehyde dehydrogenase / alcohol dehydrogenase: adh2 (M5005_Spy0039); alcohol dehydrogenase, propanol-preferring: adhA (M5005_Spy0040).

Compounds on the reference map, across all species:
CoA; Acetyl-CoA; Aldehyde; Butanoyl-CoA; Palmitoyl-CoA; Fatty acid; Primary alcohol; Acyl-carrier protein; Hexadecanoic acid; Acetoacetyl-CoA; Reduced rubredoxin; Oxidized rubredoxin; Glutarate; Hexadecanal; Glutaryl-CoA; Long-chain fatty acid; 1-Hexadecanol; Crotonoyl-CoA; (S)-3-Hydroxybutanoyl-CoA; Alkane; Lauroyl-CoA; Octanoyl-CoA; Tetradecanoyl-CoA; L-Palmitoylcarnitine; 2-trans-Dodecenoyl-CoA; omega-Hydroxy fatty acid; (R)-3-Hydroxybutanoyl-CoA; alpha-Hydroxy fatty acid; (S)-3-Hydroxyhexadecanoyl-CoA; 3-Oxopalmitoyl-CoA; (S)-3-Hydroxytetradecanoyl-CoA; 3-Oxotetradecanoyl-CoA; (S)-3-Hydroxydodecanoyl-CoA; 3-Oxododecanoyl-CoA; (S)-Hydroxydecanoyl-CoA; 3-Oxodecanoyl-CoA; (S)-3-Hydroxyoctanoyl-CoA; 3-Oxooctanoyl-CoA; (S)-Hydroxyhexanoyl-CoA; 3-Oxohexanoyl-CoA; Hexanoyl-CoA; trans-Hex-2-enoyl-CoA; trans-Hexadec-2-enoyl-CoA; trans-Tetradec-2-enoyl-CoA; Decanoyl-CoA; trans-Dec-2-enoyl-CoA; trans-Oct-2-enoyl-CoA; trans,cis-Lauro-2,6-dienoyl-CoA; cis,cis-3,6-Dodecadienoyl-CoA; Long-chain acyl-[acyl-carrier protein]

This pathway is Fatty acid degradation - Streptococcus pyogenes MGAS5005 (serotype M1).
KEGG pathway spz00071
Class: Metabolism > Lipid metabolism

Modules complete in this genome:
- beta-Oxidation, acyl-CoA synthesis (M00086)

Related pathways:
- Citrate cycle (TCA cycle); Fatty acid biosynthesis; Glycerolipid metabolism; Glyoxylate and dicarboxylate metabolism; Butanoate metabolism
